Nucleotide excision repair - Aphelocoma coerulescens (scrub jay)
KEGG pathway acoe03420
Organism: Aphelocoma coerulescens (scrub jay) (Eukaryotes > Animals > Birds > Passeriformes)
Projected from a reference pathway through KEGG orthologs, so not all of it need apply to this organism.
Only part of this genome's gene assignments is listed here.
Class: Genetic Information Processing > Replication and repair

## Genes
* CDK7 (138103852): cyclin-dependent kinase 7 [K02202; EC 2.7.11.22, 2.7.11.23]
* POLE (138119299): DNA polymerase epsilon subunit 1 [K02324; EC 2.7.7.7]
* POLE2 (138112026): DNA polymerase epsilon subunit 2 [K02325; EC 2.7.7.7]
* POLE3 (138119761): DNA polymerase epsilon subunit 3 [K02326; EC 2.7.7.7]
* POLD2 (138121702): DNA polymerase delta subunit 2 [K02328]
* POLR2A (138100807): DNA-directed RNA polymerase II subunit RPB1 [K03006; EC 2.7.7.6]
* POLR2L (138111377): DNA-directed RNA polymerases I, II, and III subunit RPABC5 [K03007]
* POLR2J (138120467): DNA-directed RNA polymerase II subunit RPB11 [K03008]
* POLR2K (138105366): DNA-directed RNA polymerases I, II, and III subunit RPABC4 [K03009]
* POLR2B (138109502): DNA-directed RNA polymerase II subunit RPB2 [K03010; EC 2.7.7.6]
* POLR2C (138117116): DNA-directed RNA polymerase II subunit RPB3 [K03011]
* POLR2D (138114484): DNA-directed RNA polymerase II subunit RPB4 [K03012]
* POLR2E (138099800): DNA-directed RNA polymerases I, II, and III subunit RPABC1 [K03013]
* POLR2F (138104064): DNA-directed RNA polymerases I, II, and III subunit RPABC2 [K03014]
* POLR2G (138100357): DNA-directed RNA polymerase II subunit RPB7 [K03015]
* POLR2H (138114548): DNA-directed RNA polymerases I, II, and III subunit RPABC3 [K03016]
* POLR2I (138100598): DNA-directed RNA polymerase II subunit RPB9 [K03017]
* GTF2H1 (138111327): transcription initiation factor TFIIH subunit 1 [K03141]
* GTF2H2 (138103225): transcription initiation factor TFIIH subunit 2 [K03142]
* GTF2H3 (138119121): transcription initiation factor TFIIH subunit 3 [K03143]
* GTF2H4 (138100737): transcription initiation factor TFIIH subunit 4 [K03144]
* POLD3 (138117025): DNA polymerase delta subunit 3 [K03504]
* POLD4 (138112110): DNA polymerase delta subunit 4 [K03505]
* POLE4 (138099764): DNA polymerase epsilon subunit 4 [K03506; EC 2.7.7.7]
* RBX1 (138104016): E3 ubiquitin-protein ligase RBX1 [K03868; EC 2.3.2.32]
* PCNA (138121638): proliferating cell nuclear antigen [K04802]
* CCNH (138103684): cyclin H [K06634]
* RPA1 (138120565): replication factor A1 [K07466]
* DDB2 (138111449): DNA damage-binding protein 2 [K10140]
* ERCC8 (138103027): DNA excision repair protein ERCC-8 [K10570]
* CUL4A (138105000): cullin 4 [K10609]
* CUL4B (138110430): cullin 4 [K10609]
* DDB1 (138111074): DNA damage-binding protein 1 [K10610]
* RPA2 (138122053): replication factor A2 [K10739]
* RFC1 (138109896): replication factor C subunit 1 [K10754]
* RFC4 (138114578): replication factor C subunit 2/4 [K10755]
* RFC2 (138120644): replication factor C subunit 2/4 [K10755]
* RFC3 (138109057): replication factor C subunit 3/5 [K10756]
* RFC5 (138119270): replication factor C subunit 3/5 [K10756]
* XPC (138117595): xeroderma pigmentosum group C-complementing protein [K10838]
* RAD23A (138100115): UV excision repair protein RAD23 [K10839]
* RAD23B (138103001): UV excision repair protein RAD23 [K10839]
* 138110258: centrin-2 [K10840]
* ERCC6 (138112453): DNA excision repair protein ERCC-6 [K10841]
* MNAT1 (138111947): CDK-activating kinase assembly factor MAT1 [K10842]
* ERCC3 (138113102): DNA excision repair protein ERCC-3 [K10843; EC 5.6.2.4]
* ERCC2 (138100500): DNA excision repair protein ERCC-2 [K10844; EC 5.6.2.3]
* GTF2H5 (138108230): TFIIH basal transcription factor complex TTD-A subunit [K10845]
* ERCC5 (138106618): DNA excision repair protein ERCC-5 [K10846]
* XPA (138103171): DNA-repair protein complementing XP-A cells [K10847]
* ERCC4 (138118531): DNA excision repair protein ERCC-4 [K10848; EC 3.1.-.-]
* ERCC1 (138100467): DNA excision repair protein ERCC-1 [K10849]
* UVSSA (138110036): UV-stimulated scaffold protein A [K23720]
